Methylglyoxal degradation in Cudoniella acicularis

Class: Secondary metabolite metabolism. Proteins placed by automatic annotation (unreviewed entries).

Sub-pathway: (R)-lactate from methylglyoxal
Step 1 of 2: lactoylglutathione lyase (EC 4.4.1.5). Genes: G7Y89_g15104 (A0A8H4QTA8)
  (R)-S-lactoylglutathione = methylglyoxal + glutathione [RHEA:19069]
Step 2 of 2: hydroxyacylglutathione hydrolase (EC 3.1.2.6). Genes: G7Y89_g7118 (A0A8H4RJZ0)
  an S-(2-hydroxyacyl)glutathione + H2O = a 2-hydroxy carboxylate + glutathione + H(+) [RHEA:21864]
